A KEGG organism pathway
Organism: Lagenorhynchus albirostris (white-beaked dolphin) (Eukaryotes > Animals > Mammals > Artiodactyla)
Projected from a reference pathway through KEGG orthologs, so not all of it need apply to this organism.

[Genes]
- DNTT (132507320): DNA nucleotidylexotransferase [K00977; EC 2.7.7.31]
- POLL (132507557): DNA polymerase lambda [K03512; EC 2.7.7.7, 4.2.99.-]
- POLM (132524861): DNA polymerase mu [K03513; EC 2.7.7.7]
- FEN1 (132525745): flap endonuclease-1 [K04799; EC 3.1.-.-]
- PRKDC (132508280): DNA-dependent protein kinase catalytic subunit [K06642; EC 2.7.11.1]
- LIG4 (132508566): DNA ligase 4 [K10777; EC 6.5.1.1]
- MRE11 (132526236): double-strand break repair protein MRE11 [K10865]
- RAD50 (132517053): DNA repair protein RAD50 [K10866; EC 3.6.-.-]
- XRCC6 (132529768): ATP-dependent DNA helicase 2 subunit 1 [K10884]
- XRCC5 (132522115): ATP-dependent DNA helicase 2 subunit 2 [K10885]
- XRCC4 (132518133): DNA-repair protein XRCC4 [K10886]
- DCLRE1C (132527155): DNA cross-link repair 1C protein [K10887; EC 3.1.-.-]
- NHEJ1 (132521637): non-homologous end-joining factor 1 [K10980]

The pathway described above: Non-homologous end-joining - Lagenorhynchus albirostris (white-beaked dolphin)
KEGG pathway lalb03450
Class: Genetic Information Processing > Replication and repair
